Organism: Citrobacter telavivensis. Proteins placed by automatic annotation (unreviewed entries).

Other members. Genes: xapA (GBB84_16365, A0A6L5EAY5)

Pathway: purine nucleoside salvage (purine metabolism) in Citrobacter telavivensis.
